L-phenylalanine biosynthesis in Catonella morbi ATCC 51271

Class: Amino-acid biosynthesis. Proteins placed by automatic annotation (unreviewed entries).

Sub-pathway: phenylpyruvate from prephenate
Step 1 of 1: prephenate dehydratase (EC 4.2.1.51); chorismate mutase (EC 5.4.99.5). Genes: GCWU0000282_002815 (V2Y2R8)
  prephenate + H(+) = 3-phenylpyruvate + CO2 + H2O [RHEA:21648]
  chorismate = prephenate [RHEA:13897]
